A KEGG organism pathway
Organism: Xanthomonas sp. SS (Prokaryotes > Bacteria > other Gammaproteobacteria > Xanthomonas)
The steps and any description are KEGG's general ones. This genome's genes are matched to them by orthology.

## Genes
* HEP74_00876: 5-formyltetrahydrofolate cyclo-ligase [K01934; EC 6.3.3.2]
* HEP74_03297: dihydrofolate reductase [K00287; EC 1.5.1.3]
* glyA (HEP74_03445): serine hydroxymethyltransferase [K00600; EC 2.1.2.1]
* thyA (HEP74_03298): thymidylate synthase [K00560; EC 2.1.1.45]
* HEP74_02717: homocysteine S-methyltransferase [K00547; EC 2.1.1.10]
* HEP74_01856: methionine synthase [K00548; EC 2.1.1.13]
* HEP74_01857: 5-methyltetrahydrofolate--homocysteine methyltransferase [K00548; EC 2.1.1.13]

Name of this pathway: Folate transport and metabolism - Xanthomonas sp. SS
KEGG pathway xas04981
Class: Organismal Systems > Digestive system
